One subsystem of EMBL GEMs Bradyrhizobium lablabi GAS522, a genome-scale metabolic model of Bradyrhizobium lablabi GAS522: 3 reactions and 3 genes.
The model file names no subsystems; reactions are grouped by the subsystem or pathway that their identifiers have in BiGG, VMH, KEGG or MetaCyc, so a group may be only a fragment of its pathway.

1. Acetoin dehydrogenase, EC 1.1.1.303
   NAD+ + R Acetoin -> H+ + NADH + Diacetyl  (cytosol)
   Genes: WP_074827525.1

2. Acetoin dehydrogenase
   NADP+ + R Acetoin -> H+ + NADPH + Diacetyl  (cytosol)
   Genes: WP_074827525.1

3. HCO3 equilibration reaction, EC 4.2.1.1
   CO2 + H2O <-> H+ + Bicarbonate  (cytosol)
   Genes: WP_074815777.1 or WP_074821533.1 (can also be spontaneous)

Subsystem: Butanoate metabolism